Pathway: Growth hormone synthesis, secretion and action - Balaenoptera acutorostrata scammoni (minke whale)
KEGG pathway bacu04935
Organism: Balaenoptera acutorostrata scammoni (minke whale) (Eukaryotes > Animals > Mammals > Artiodactyla)
The steps and any description are KEGG's general ones. This genome's genes are matched to them by orthology.
Class: Organismal Systems > Endocrine system

## Interactions and regulation (reference wiring, genes placed by orthology)
GHRH activates GHRHR.
GHRHR activates GNAS/103004158 [GNAS].
GNAS/103004158 [GNAS] activates ADCY1 group (ADCY1, ADCY2, ADCY3, ADCY4, ADCY5, ADCY6, ADCY7, ADCY8, ADCY9, ADCY10, 103012311 [ADCY10]).
ADCY1 group activates 3',5'-Cyclic AMP.
3',5'-Cyclic AMP activates PRKACA/PRKACB.
PRKACA/PRKACB activates CREB1 group (CREB1, ATF2, ATF4, CREB3L2, CREB3, CREB3L4, CREB3L1, CREB3L3, CREB5, ATF6B) by phosphorylation.
PRKACA/PRKACB indirectly activates CACNA1S group (CACNA1S, CACNA1C, CACNA1D, CACNA1F).
CREB1 group induces expression of POU1F1 and FOS.
FOS induces expression of GH1.
POU1F1 induces expression of GH1.
SST activates SSTR1 group (SSTR1, SSTR2, SSTR3, SSTR5).
SSTR1 group activates GNAI3/GNAI2/GNAI1.
GNAI3/GNAI2/GNAI1 inhibits ADCY1 group.
GHRL/103014960 [GHRL] activates GHSR.
GHSR activates GNAQ/GNA11.
GHSR binds MRAP2.
GNAQ/GNA11 activates PLCB4 group (PLCB4, PLCB3, PLCB2, PLCB1).
PLCB4 group activates Diacylglycerol and D-myo-Inositol 1,4,5-trisphosphate.
Diacylglycerol activates PRKCA/PRKCB/PRKCG.
D-myo-Inositol 1,4,5-trisphosphate activates ITPR1/ITPR2/ITPR3.
Calcium cation activates PRKCA/PRKCB/PRKCG.
PRKCA/PRKCB/PRKCG activates CACNA1S group.
GH1 activates GHR.
GHR activates JAK2.
JAK2 activates PLCG1/PLCG2, SHC1 group (SHC1, SHC2, SHC3, SHC4), STAT1 group (STAT1, STAT3, 103015475 [STAT5A], 103020607 [STAT5A]), IRS1 group (IRS1, IRS2, IRS4, 103005013 [IRS3]) and PTK2.
PLCG1/PLCG2 activates Diacylglycerol and D-myo-Inositol 1,4,5-trisphosphate.
SHC1 group activates GRB2.
GRB2 activates SOS1/SOS2.
SOS1/SOS2 activates HRAS/KRAS/NRAS.
HRAS/KRAS/NRAS activates RAF1.
RAF1 activates MAP2K1/MAP2K2 by phosphorylation.
MAP2K1/MAP2K2 activates MAPK1/MAPK3 by phosphorylation.
MAPK1/MAPK3 induces expression of IGF1, JUNB, SOCS1 group (SOCS1, SOCS2, SOCS3, 103008379 [SOCS2]), IGFALS, FOS and IGFBP3.
IRS1 group activates PIK3R1 group (PIK3R1, PIK3R3, PIK3R2, PIK3CA, PIK3CB, PIK3CD).
PIK3R1 group activates AKT3/AKT2/AKT1.
AKT3/AKT2/AKT1 inhibits GSK3B.
AKT3/AKT2/AKT1 indirectly activates MTOR.
MTOR induces expression of IGF1, JUNB, SOCS1 group, IGFALS, FOS and IGFBP3.
GSK3B represses expression of IGF1, JUNB, SOCS1 group, IGFALS, FOS and IGFBP3.
STAT1 group induces expression of IGF1, JUNB, SOCS1 group, IGFALS, FOS and IGFBP3.
PTK2 activates BCAR1 and CRK/CRKL.
CRK/CRKL activates MAP3K1.
MAP3K1 activates MAP2K3/MAP2K4/MAP2K6 by phosphorylation.
MAP2K3/MAP2K4/MAP2K6 activates MAPK8/MAPK9/MAPK10 and MAPK13 group (MAPK13, MAPK14, MAPK11, MAPK12, 102999798 [P38]) by phosphorylation.
BCAR1 activates MAP3K1.

## Genes
PIK3CA (103012691): phosphatidylinositol-4,5-bisphosphate 3-kinase catalytic subunit alpha [K00922; EC 2.7.1.153]
PIK3CB (103012931): phosphatidylinositol-4,5-bisphosphate 3-kinase catalytic subunit beta [K00922; EC 2.7.1.153]
PIK3CD (103014043): phosphatidylinositol-4,5-bisphosphate 3-kinase catalytic subunit delta [K00922; EC 2.7.1.153]
PLCG1 (103016663): phospholipase C gamma 1 [K01116; EC 3.1.4.11]
PIK3R1 (103007464): phosphoinositide-3-kinase regulatory subunit 1 [K02649]
PIK3R3 (103008077): phosphoinositide-3-kinase regulatory subunit 3 [K02649]
PIK3R2 (103009307): phosphoinositide-3-kinase regulatory subunit 2 [K02649]
PRKCA (103004532): protein kinase C alpha [K02677; EC 2.7.11.13]
HRAS (103006545): HRas proto-oncogene, GTPase [K02833]
GSK3B (102998893): glycogen synthase kinase 3 beta [K03083; EC 2.7.11.26]
SOS1 (102999196): SOS Ras/Rac guanine nucleotide exchange factor 1 [K03099]
SOS2 (103019365): SOS Ras/Rho guanine nucleotide exchange factor 2 [K03099]
SSTR1 (103013815): somatostatin receptor 1 [K04217]
SSTR2 (103015404): somatostatin receptor 2 [K04218]
SSTR3 (103006413): somatostatin receptor 3 [K04219]
SSTR5 (103015487): somatostatin receptor 5 [K04221]
GHSR (102997879): growth hormone secretagogue receptor [K04284]
PRKACA (103000011): protein kinase cAMP-activated catalytic subunit alpha [K04345; EC 2.7.11.11]
PRKACB (103008319): protein kinase cAMP-activated catalytic subunit beta [K04345; EC 2.7.11.11]
GRB2 (103010512): growth factor receptor bound protein 2 [K04364]
RAF1 (103014337): Raf-1 proto-oncogene, serine/threonine kinase [K04366; EC 2.7.11.1]
MAP2K1 (103017381): mitogen-activated protein kinase kinase 1 [K04368; EC 2.7.12.2]
MAP2K2 (103018627): mitogen-activated protein kinase kinase 2 [K04369; EC 2.7.12.2]
MAPK1 (102999619): mitogen-activated protein kinase 1 [K04371; EC 2.7.11.24]
MAPK3 (103002590): mitogen-activated protein kinase 3 [K04371; EC 2.7.11.24]
ATF4 (103017770): activating transcription factor 4 [K04374]
FOS (102997242): Fos proto-oncogene, AP-1 transcription factor subunit [K04379]
MAP3K1 (103002185): mitogen-activated protein kinase kinase kinase 1 [K04416; EC 2.7.11.25]
MAP2K4 (103012105): mitogen-activated protein kinase kinase 4 [K04430; EC 2.7.12.2]
MAP2K3 (103019100): mitogen-activated protein kinase kinase 3 [K04432; EC 2.7.12.2]
MAP2K6 (103012537): mitogen-activated protein kinase kinase 6 [K04433; EC 2.7.12.2]
CRK (103001411): CRK proto-oncogene, adaptor protein [K04438]
CRKL (103020871): CRK like proto-oncogene, adaptor protein [K04438]
MAPK8 (102997603): mitogen-activated protein kinase 8 [K04440; EC 2.7.11.24]
MAPK9 (103007019): mitogen-activated protein kinase 9 [K04440; EC 2.7.11.24]
MAPK10 (103008728): mitogen-activated protein kinase 10 [K04440; EC 2.7.11.24]
102999798: mitogen-activated protein kinase 12-like [K04441; EC 2.7.11.24]
MAPK13 (103002378): mitogen-activated protein kinase 13 [K04441; EC 2.7.11.24]
MAPK14 (103008537): mitogen-activated protein kinase 14 [K04441; EC 2.7.11.24]
MAPK11 (103009561): p38 MAP kinase [K04441; EC 2.7.11.24]
MAPK12 (103009947): mitogen-activated protein kinase 12 [K04441; EC 2.7.11.24]
JAK2 (103016904): Janus kinase 2 [K04447; EC 2.7.10.2]
ATF2 (102999133): activating transcription factor 2 [K04450]
AKT3 (103002026): AKT serine/threonine kinase 3 [K04456; EC 2.7.11.1]
AKT2 (103004139): AKT serine/threonine kinase 2 [K04456; EC 2.7.11.1]
AKT1 (103013147): AKT serine/threonine kinase 1 [K04456; EC 2.7.11.1]
EP300 (103000044): E1A binding protein p300 [K04498; EC 2.3.1.48]
CREBBP (103016523): CREB binding protein [K04498; EC 2.3.1.48]
GHRHR (103018282): growth hormone releasing hormone receptor [K04584]
GNAI3 (103008589): G protein subunit alpha i3 [K04630]
GNAI2 (103010531): G protein subunit alpha i2 [K04630]
GNAI1 (103017385): G protein subunit alpha i1 [K04630]
103004158: neuroendocrine secretory protein 55-like [K04632]
GNAS (103004432): GNAS complex locus [K04632]
GNAQ (103018216): G protein subunit alpha q [K04634]
GNA11 (103000262): G protein subunit alpha 11 [K04635]
STAT3 (102997405): signal transducer and activator of transcription 3-like [K04692]
STAT3 (103008157): signal transducer and activator of transcription 3 (acute-phase response factor) [K04692]
SOCS1 (103000775): suppressor of cytokine signaling 1 [K04694]
103008379: suppressor of cytokine signaling 2-like [K04695]
SOCS2 (103018227): suppressor of cytokine signaling 2 [K04695]
SOCS3 (103013097): suppressor of cytokine signaling 3 [K04696]
CACNA1C (103019389): calcium voltage-gated channel subunit alpha1 C [K04850]
CACNA1D (103001906): calcium voltage-gated channel subunit alpha1 D [K04851]
CACNA1F (102998540): calcium voltage-gated channel subunit alpha1 F [K04853]
CACNA1S (103014409): calcium voltage-gated channel subunit alpha1 S [K04857]
ITPR1 (103010644): inositol 1,4,5-trisphosphate receptor type 1 [K04958]
ITPR2 (103018280): inositol 1,4,5-trisphosphate receptor type 2 [K04959]
ITPR3 (102999302): inositol 1,4,5-trisphosphate receptor type 3 [K04960]
GHR (103002001): growth hormone receptor [K05080]
SST (103010270): somatostatin [K05237]
GHRL (103008121): ghrelin and obestatin prepropeptide [K05254]
103014960: appetite-regulating hormone-like [K05254]
GHRH (103003661): growth hormone releasing hormone [K05260]
GH1 (103018096): growth hormone 1 [K05438]
IGF1 (103014780): insulin like growth factor 1 [K05459]
PTK2 (103013388): protein tyrosine kinase 2 [K05725; EC 2.7.10.2]
BCAR1 (102999909): breast cancer anti-estrogen resistance 1 [K05726]
PLCB4 (102997432): phospholipase C beta 4 [K05858; EC 3.1.4.11]
PLCB3 (103006361): phospholipase C beta 3 [K05858; EC 3.1.4.11]
PLCB2 (103007077): phospholipase C beta 2 [K05858; EC 3.1.4.11]
PLCB1 (103020805): phospholipase C beta 1 [K05858; EC 3.1.4.11]
PLCG2 (103014764): phospholipase C gamma 2 [K05859; EC 3.1.4.11]
CREB1 (103017577): cAMP responsive element binding protein 1 [K05870]
SHC1 (103015382): SHC adaptor protein 1 [K06279]
IRS2 (103005810): insulin receptor substrate 2 [K07187]
MTOR (103004460): mechanistic target of rapamycin [K07203; EC 2.7.11.1]
KRAS (103015457): KRAS proto-oncogene, GTPase [K07827]
NRAS (103004931): neuroblastoma RAS viral oncogene homolog [K07828]
ADCY1 (102998650): adenylate cyclase 1 [K08041; EC 4.6.1.1]
ADCY2 (103020085): adenylate cyclase 2 [K08042; EC 4.6.1.1]
ADCY3 (103020845): adenylate cyclase 3 [K08043; EC 4.6.1.1]
ADCY4 (103005549): adenylate cyclase 4 [K08044; EC 4.6.1.1]
ADCY5 (103006764): adenylate cyclase 5 [K08045; EC 4.6.1.1]
ADCY6 (103014094): adenylate cyclase 6 [K08046; EC 4.6.1.1]
ADCY7 (102997912): adenylate cyclase 7 [K08047; EC 4.6.1.1]
ADCY8 (103019172): adenylate cyclase 8 [K08048; EC 4.6.1.1]
ADCY9 (103016058): adenylate cyclase 9 [K08049; EC 4.6.1.1]
JUNB (103007628): JunB proto-oncogene, AP-1 transcription factor subunit [K09028]
CREB5 (103009193): cAMP responsive element binding protein 5 [K09047]
CREB3L2 (102999898): cAMP responsive element binding protein 3 like 2 [K09048]
CREB3 (103001736): cAMP responsive element binding protein 3 [K09048]
CREB3L4 (103003868): cAMP responsive element binding protein 3 like 4 [K09048]
CREB3L1 (103007680): cAMP responsive element binding protein 3 like 1 [K09048]
CREB3L3 (103018056): cAMP responsive element binding protein 3 like 3 [K09048]
ATF6B (103014625): activating transcription factor 6 beta [K09049]
POU1F1 (103013561): POU class 1 homeobox 1 [K09363]
IGFBP3 (102998097): insulin like growth factor binding protein 3 [K10138]
STAT1 (103013781): signal transducer and activator of transcription 1-like [K11220]
103015475: signal transducer and activator of transcription 5A-like [K11223]
103020607: signal transducer and activator of transcription 5A-like [K11223]
ADCY10 (103004098): adenylate cyclase 10, soluble [K11265; EC 4.6.1.1]
103012311: adenylate cyclase type 10-like [K11265; EC 4.6.1.1]
IRS1 (103011761): insulin receptor substrate 1 [K16172]
IGFALS (103003212): insulin like growth factor binding protein acid labile subunit [K17256]
103005013: insulin receptor substrate 3 [K17445]
IRS4 (102998877): insulin receptor substrate 4 [K17446]
SHC2 (103006868): SHC adaptor protein 2 [K17447]
SHC3 (103017986): SHC adaptor protein 3 [K17448]
SHC4 (102999132): SHC adaptor protein 4 [K17449]
PRKCB (103012542): protein kinase C beta [K19662; EC 2.7.11.13]
PRKCG (103017540): protein kinase C gamma [K19663; EC 2.7.11.13]
MRAP2 (103008244): melanocortin-2 receptor accessory protein 2 [K25968]
